# RNA biosynthesis > DNA-dependent RNA polymerase (Pol) complexes > Pol III catalytic components > subunit 2

Organism: Quercus lobata
Source: MapMan bin assignment (PLAZA 5.0)

Genes assigned to this bin (2):
- QL05p086812
- QL05p087326

Identifier: 15.1.3.2
Parent bin: RNA biosynthesis > DNA-dependent RNA polymerase (Pol) complexes > Pol III catalytic components
